DTDP-L-rhamnose biosynthesis in Candidatus Electrothrix aarhusensis

Class: Carbohydrate biosynthesis. Proteins placed by automatic annotation (unreviewed entries).

Member: dTDP-4-dehydrorhamnose 3,5-epimerase (EC 5.1.3.13). Genes: H206_02919 (A0A444IU77)
  dTDP-4-dehydro-6-deoxy-alpha-D-glucose = dTDP-4-dehydro-beta-L-rhamnose [RHEA:16969]
Member: dTDP-4-dehydrorhamnose reductase (EC 1.1.1.133). Genes: H206_00778 (A0A3S3QFN6)
  dTDP-beta-L-rhamnose + NADP(+) = dTDP-4-dehydro-beta-L-rhamnose + NADPH + H(+) [RHEA:21796]
